A KEGG organism pathway
Organism: Microbacterium sufflavum (Prokaryotes > Bacteria > Actinomycetota > Microbacterium)
The steps and any description are KEGG's general ones. This genome's genes are matched to them by orthology.
Only part of this genome's gene assignments is listed here.

[Reactions]
* Nitrate <=> Nitrite. Nitrite + Acceptor + H2O <=> Nitrate + Reduced acceptor (R00798, EC 1.7.99.-). Catalysed by nitrate reductase / nitrite oxidoreductase, beta subunit: narH (KV394_02270); nitrate reductase gamma subunit: narI (KV394_02260).
* Nitrate => Nitrite. Nitrate + Hydroquinone <=> Nitrite + Quinone + H2O (R09497, EC 1.7.5.1). Catalysed by nitrate reductase / nitrite oxidoreductase, beta subunit: narH; nitrate reductase gamma subunit: narI.
* L-Glutamate <=> Ammonia. L-Glutamate + NADP+ + H2O <=> 2-Oxoglutarate + Ammonia + NADPH + H+ (R00248, EC 1.4.1.13, 1.4.1.4). Catalysed by glutamate dehydrogenase (NADP+): gdhA (KV394_10635); glutamate synthase (NADPH) large chain: gltB (KV394_13780).
* L-Glutamine => L-Glutamate. 2 L-Glutamate + NADP+ <=> L-Glutamine + 2-Oxoglutarate + NADPH + H+ (R00114, EC 1.4.1.13). Catalysed by glutamate synthase (NADPH) large chain: gltB.
* CO2 => HCO3-. HCO3- + H+ <=> CO2 + H2O (R10092, EC 4.2.1.1). Catalysed by carbonic anhydrase: KV394_16910.

Name of this pathway: Nitrogen metabolism - Microbacterium sufflavum
KEGG pathway msuf00910
Class: Metabolism > Energy metabolism
